MapMan bin: Carbohydrate metabolism > trehalose metabolism > trehalose-6-phosphate phosphatase
Species: Musa acuminata
Database: MapMan bin assignment (PLAZA 5.0)
Identifier: 3.3.2
Parent bin: Carbohydrate metabolism > trehalose metabolism

Genes assigned to this bin (19):
Ma06_g15770, Ma02_g24020, Ma02_g16590, Ma10_g24460, Ma09_g12560, Ma04_g30680, Ma05_g19580, Ma03_g01550, Ma05_g22230, Ma05_g13480, Ma04_g20070, Ma10_g00040, Ma07_g11470, Ma10_g19040, Ma04_g31170, Ma04_g01750, Ma05_g15200, Ma02_g20460, Ma06_g32030
